Circadian entrainment - Artibeus jamaicensis (Jamaican fruit-eating bat)
KEGG pathway ajm04713
Organism: Artibeus jamaicensis (Jamaican fruit-eating bat) (Eukaryotes > Animals > Mammals > Chiroptera)
Genes are placed on KEGG's reference pathway by orthology. The organism may not use every step.
Class: Organismal Systems > Environmental adaptation

Interactions and regulation (reference wiring, genes placed by orthology)
- ITPR1/ITPR3 is linked to NOS1 and CALM1 group (CALM1, CALML6, CALM3, CALML4, CALML3, CALM2, 119035940 [CALM], 119053333 [CALM], 119056493 [CALM], 119057312 [CALM]) via Calcium cation.
- CALM1 group activates CAMK2D group (CAMK2D, CAMK2G, CAMK2B, CAMK2A).
- CAMK2D group activates NOS1 by phosphorylation.
- CAMK2D group indirectly activates MAPK3/MAPK1.
- NOS1 is linked to MAPK3/MAPK1 and RASD1 via Nitric oxide.
- NOS1 binds 119052365 [NOS1AP].
- 119052365 [NOS1AP] binds RASD1.
- RASD1 activates GNAI2 group (GNAI2, GNAI1, GNAI3, GNAO1, GNB1, GNB2, GNB3, GNB4, GNB5, GNG2, GNG3, GNG4, GNG5, GNG7, GNG8, GNG10, GNG11, GNG12, GNG14, GNG13, GNGT1, GNGT2, 119043168 [GNG5], 128628321 [GNG10], 119049544 [GNG12], 119049645 [GNG12]).
- GNAI2 group indirectly activates MAPK3/MAPK1.
- MAPK3/MAPK1 activates RPS6KA5 by phosphorylation.
- RPS6KA5 activates CREB1 by phosphorylation.
- CREB1 induces expression of PER1/PER2/PER3 and FOS.
- RYR1/RYR2/RYR3 is linked to NOS1 and CALM1 group via Calcium cation.
- L-Glutamate is linked to GRIA1 group (GRIA1, GRIA2, GRIA3, GRIA4) and GRIN1 group (GRIN1, GRIN2A, GRIN2B, GRIN2C, GRIN2D) (relation type not given).
- GRIN1 group is linked to NOS1 and CALM1 group via Calcium cation.
- GRIN1 group indirectly activates CACNA1G/CACNA1H/CACNA1I.
- CACNA1G/CACNA1H/CACNA1I is linked to NOS1 and CALM1 group via Calcium cation.
- GRIA1 group indirectly activates GRIN1 group.
- GRIN1 group indirectly activates CACNA1C/CACNA1D.
- CACNA1C/CACNA1D is linked to CALM1 group and NOS1 via Calcium cation.
- NOS1 is linked to GUCY1A1/GUCY1A2/GUCY1B1 via Nitric oxide.
- GUCY1A1/GUCY1A2/GUCY1B1 is linked to PRKG2/119057172 [PRKG1] via 3',5'-Cyclic GMP.
- PRKG2/119057172 [PRKG1] indirectly activates CREB1.
- ADCYAP1 activates ADCYAP1R1.
- ADCYAP1R1 activates GNAS group (GNAS, GNB1, GNB2, GNB3, GNB4, GNB5, GNG2, GNG3, GNG4, GNG5, GNG7, GNG8, GNG10, GNG11, GNG12, GNG14, GNG13, GNGT1, GNGT2, 119055349 [GNAS], 119043168 [GNG5], 128628321 [GNG10], 119049544 [GNG12], 119049645 [GNG12]).
- GNAS group activates ADCY1 group (ADCY1, ADCY2, ADCY3, ADCY4, ADCY5, ADCY6, ADCY7, ADCY8, ADCY9).
- ADCY1 group is linked to PRKACA/PRKACB via 3',5'-Cyclic AMP.
- PRKACA/PRKACB activates CREB1 by phosphorylation.
- PRKACA/PRKACB indirectly activates RPS6KA5.
- ADCYAP1R1 activates GNAS/119055349 [GNAS].
- GNAS/119055349 [GNAS] activates ADCY1 group.
- GNAS/119055349 [GNAS] dissociates from GNB1 group (GNB1, GNB2, GNB3, GNB4, GNB5, GNG2, GNG3, GNG4, GNG5, GNG7, GNG8, GNG10, GNG11, GNG12, GNG14, GNG13, GNGT1, GNGT2, 119043168 [GNG5], 128628321 [GNG10], 119049544 [GNG12], 119049645 [GNG12]).
- GNB1 group indirectly activates MAPK3/MAPK1.
- RASD1 indirectly inhibits GNB1 group and PRKACA/PRKACB.
- Melatonin is linked to MTNR1B and MTNR1A (relation type not given).
- MTNR1B activates GNAI1 group (GNAI2, GNAI1, GNAI3, GNB1, GNB2, GNB3, GNB4, GNB5, GNG2, GNG3, GNG4, GNG5, GNG7, GNG8, GNG10, GNG11, GNG12, GNG14, GNG13, GNGT1, GNGT2, 119043168 [GNG5], 128628321 [GNG10], 119049544 [GNG12], 119049645 [GNG12]) and GNAQ group (GNAQ, GNB1, GNB2, GNB3, GNB4, GNB5, GNG2, GNG3, GNG4, GNG5, GNG7, GNG8, GNG10, GNG11, GNG12, GNG14, GNG13, GNGT1, GNGT2, 119043168 [GNG5], 128628321 [GNG10], 119049544 [GNG12], 119049645 [GNG12]).
- GNAI1 group inhibits ADCY1 group.
- GNAQ group activates PLCB3 group (PLCB3, PLCB4, PLCB1, PLCB2).
- PLCB3 group is linked to PRKCA/PRKCB/PRKCG via Diacylglycerol.
- MTNR1A activates GNAI1 group.
- GNAI1 group activates KCNJ3 group (KCNJ3, KCNJ6, KCNJ9, KCNJ5).

Genes
- 119035940: calmodulin-2/4 [K02183]
- CALM1 (119037894): calmodulin-1 [K02183]
- CALML6 (119050509): calmodulin-like protein 6 [K02183]
- 119053333: calmodulin-2/4 [K02183]
- 119056493: calmodulin-A-like [K02183]
- CALM3 (119056633): calmodulin-3 [K02183]
- CALML4 (119057111): calmodulin-like protein 4 isoform X4 [K02183]
- 119057312: calmodulin-alpha-like [K02183]
- CALML3 (119057735): calmodulin-like protein 3 [K02183]
- CALM2 (119060885): calmodulin-2 [K02183]
- PER2 (119061056): period circadian protein homolog 2 isoform X1 [K02633]
- PRKCA (119036326): protein kinase C alpha type [K02677; EC 2.7.11.13]
- MTNR1A (119036922): melatonin receptor type 1A [K04285]
- MTNR1B (119052919): LOW QUALITY PROTEIN: melatonin receptor type 1B [K04286]
- PRKACA (119049690): cAMP-dependent protein kinase catalytic subunit alpha [K04345; EC 2.7.11.11]
- PRKACB (119062886): cAMP-dependent protein kinase catalytic subunit beta isoform X1 [K04345; EC 2.7.11.11]
- GNG12 (119049326): guanine nucleotide-binding protein G(I)/G(S)/G(O) subunit gamma-12 [K04347]
- 119049544: putative guanine nucleotide-binding protein G(I)/G(S)/G(O) subunit gamma-14 [K04347]
- 119049645: putative guanine nucleotide-binding protein G(I)/G(S)/G(O) subunit gamma-14 [K04347]
- GNG14 (119049646): putative guanine nucleotide-binding protein G(I)/G(S)/G(O) subunit gamma-14 isoform X1 [K04347]
- MAPK3 (119040930): mitogen-activated protein kinase 3 [K04371; EC 2.7.11.24]
- MAPK1 (119059157): mitogen-activated protein kinase 1 [K04371; EC 2.7.11.24]
- FOS (119049259): protein c-Fos [K04379]
- RPS6KA5 (119037984): ribosomal protein S6 kinase alpha-5 isoform X1 [K04445; EC 2.7.11.1]
- CAMK2D (119037697): calcium/calmodulin-dependent protein kinase type II subunit delta isoform X4 [K04515; EC 2.7.11.17]
- CAMK2G (119038077): calcium/calmodulin-dependent protein kinase type II subunit gamma isoform X6 [K04515; EC 2.7.11.17]
- CAMK2B (119052888): calcium/calmodulin-dependent protein kinase type II subunit beta isoform X2 [K04515; EC 2.7.11.17]
- CAMK2A (119061401): calcium/calmodulin-dependent protein kinase type II subunit alpha isoform X1 [K04515; EC 2.7.11.17]
- GNAO1 (119046437): guanine nucleotide-binding protein G(o) subunit alpha isoform X1 [K04534]
- GNB1 (119050543): guanine nucleotide-binding protein G(I)/G(S)/G(T) subunit beta-1 [K04536]
- GNB2 (119041561): guanine nucleotide-binding protein G(I)/G(S)/G(T) subunit beta-2 [K04537]
- GNB4 (119042999): guanine nucleotide-binding protein subunit beta-4 [K04538]
- GNB5 (119047600): guanine nucleotide-binding protein subunit beta-5 isoform X1 [K04539]
- GNG3 (119045494): guanine nucleotide-binding protein G(I)/G(S)/G(O) subunit gamma-3 [K04540]
- GNG4 (119044222): guanine nucleotide-binding protein G(I)/G(S)/G(O) subunit gamma-4 [K04541]
- 119043168: guanine nucleotide-binding protein G(I)/G(S)/G(O) subunit gamma-5 [K04542]
- GNG5 (119062889): guanine nucleotide-binding protein G(I)/G(S)/G(O) subunit gamma-5 [K04542]
- GNG7 (119063727): guanine nucleotide-binding protein G(I)/G(S)/G(O) subunit gamma-7 [K04543]
- GNG8 (119056651): guanine nucleotide-binding protein G(I)/G(S)/G(O) subunit gamma-8 [K04544]
- GNG10 (119054673): guanine nucleotide-binding protein G(I)/G(S)/G(O) subunit gamma-10 [K04545]
- 128628321: guanine nucleotide-binding protein G(I)/G(S)/G(O) subunit gamma-10 [K04545]
- GNG11 (119047352): guanine nucleotide-binding protein G(I)/G(S)/G(O) subunit gamma-11 [K04546]
- GNG13 (119058263): guanine nucleotide-binding protein G(I)/G(S)/G(O) subunit gamma-13 isoform X2 [K04547]
- GNGT1 (119047351): guanine nucleotide-binding protein G(T) subunit gamma-T1 [K04548]
- GNGT2 (119052611): guanine nucleotide-binding protein G(I)/G(S)/G(O) subunit gamma-T2 [K04549]
- ADCYAP1R1 (119035237): pituitary adenylate cyclase-activating polypeptide type I receptor isoform X1 [K04587]
- GNAI2 (119036589): guanine nucleotide-binding protein G(i) subunit alpha-2 [K04630]
- GNAI1 (119040343): guanine nucleotide-binding protein G(i) subunit alpha-1 [K04630]
- GNAI3 (119054511): guanine nucleotide-binding protein G(i) subunit alpha-3 isoform X1 [K04630]
- GNAS (119055313): guanine nucleotide-binding protein G(s) subunit alpha isoforms XLas isoform X1 [K04632]
- 119055349: neuroendocrine secretory protein 55-like [K04632]
- GNAQ (119052107): guanine nucleotide-binding protein G(q) subunit alpha [K04634]
- CACNA1C (119051688): voltage-dependent L-type calcium channel subunit alpha-1C isoform X4 [K04850]
- CACNA1D (119041393): voltage-dependent L-type calcium channel subunit alpha-1D isoform X7 [K04851]
- CACNA1G (119037442): voltage-dependent T-type calcium channel subunit alpha-1G isoform X4 [K04854]
- CACNA1H (119058149): voltage-dependent T-type calcium channel subunit alpha-1H [K04855]
- CACNA1I (119060520): voltage-dependent T-type calcium channel subunit alpha-1I isoform X1 [K04856]
- ITPR1 (119036740): inositol 1,4,5-trisphosphate receptor type 1 isoform X1 [K04958]
- ITPR3 (119041225): inositol 1,4,5-trisphosphate receptor type 3 isoform X1 [K04960]
- RYR1 (119046710): ryanodine receptor 1 isoform X1 [K04961]
- RYR2 (119065955): ryanodine receptor 2 isoform X1 [K04962]
- RYR3 (119040254): ryanodine receptor 3 [K04963]
- KCNJ3 (119047907): G protein-activated inward rectifier potassium channel 1 isoform X1 [K04997]
- KCNJ5 (119046323): G protein-activated inward rectifier potassium channel 4 [K04999]
- KCNJ6 (119035740): G protein-activated inward rectifier potassium channel 2 [K05000]
- KCNJ9 (119048476): G protein-activated inward rectifier potassium channel 3 [K05002]
- GRIA1 (119057963): glutamate receptor 1 isoform X1 [K05197]
- GRIA2 (119034644): glutamate receptor 2 isoform X1 [K05198]
- GRIA3 (119055847): glutamate receptor 3 isoform X1 [K05199]
- GRIA4 (119061181): glutamate receptor 4 isoform X1 [K05200]
- GRIN1 (119036136): glutamate receptor ionotropic, NMDA 1 isoform X1 [K05208]
- GRIN2A (119041361): glutamate receptor ionotropic, NMDA 2A isoform X1 [K05209]
- GRIN2B (119042816): glutamate receptor ionotropic, NMDA 2B [K05210]
- GRIN2C (119065316): glutamate receptor ionotropic, NMDA 2C isoform X1 [K05211]
- GRIN2D (119045219): glutamate receptor ionotropic, NMDA 2D [K05212]
- ADCYAP1 (119057696): pituitary adenylate cyclase-activating polypeptide [K05262]
- PLCB3 (119045446): 1-phosphatidylinositol 4,5-bisphosphate phosphodiesterase beta-3 isoform X1 [K05858; EC 3.1.4.11]
- PLCB4 (119057279): 1-phosphatidylinositol 4,5-bisphosphate phosphodiesterase beta-4 isoform X1 [K05858; EC 3.1.4.11]
- PLCB1 (119057282): 1-phosphatidylinositol 4,5-bisphosphate phosphodiesterase beta-1 isoform X1 [K05858; EC 3.1.4.11]
- PLCB2 (119061296): 1-phosphatidylinositol 4,5-bisphosphate phosphodiesterase beta-2 [K05858; EC 3.1.4.11]
- CREB1 (119064343): cyclic AMP-responsive element-binding protein 1 isoform X1 [K05870]
- 119057172: cGMP-dependent protein kinase 1-like [K07376; EC 2.7.11.12]
- GNB3 (119060292): guanine nucleotide-binding protein G(I)/G(S)/G(T) subunit beta-3 [K07825]
- GNG2 (119056979): guanine nucleotide-binding protein G(I)/G(S)/G(O) subunit gamma-2 [K07826]
- RASD1 (119062289): dexamethasone-induced Ras-related protein 1 isoform X1 [K07843]
- ADCY1 (119057313): adenylate cyclase type 1 isoform X2 [K08041; EC 4.6.1.1]
- ADCY2 (119049317): adenylate cyclase type 2 isoform X1 [K08042; EC 4.6.1.1]
- ADCY3 (119050413): adenylate cyclase type 3 isoform X1 [K08043; EC 4.6.1.1]
- ADCY4 (119037286): adenylate cyclase type 4 [K08044; EC 4.6.1.1]
- ADCY5 (119039523): adenylate cyclase type 5 isoform X1 [K08045; EC 4.6.1.1]
- ADCY6 (119042160): adenylate cyclase type 6 [K08046; EC 4.6.1.1]
- ADCY7 (119046468): adenylate cyclase type 7 isoform X2 [K08047; EC 4.6.1.1]
- ADCY8 (119064806): adenylate cyclase type 8 isoform X3 [K08048; EC 4.6.1.1]
- ADCY9 (119056281): adenylate cyclase type 9 [K08049; EC 4.6.1.1]
- GUCY1A1 (119034624): guanylate cyclase soluble subunit alpha [K12318; EC 4.6.1.2]
- GUCY1A2 (119055449): guanylate cyclase soluble subunit alpha [K12318; EC 4.6.1.2]
- GUCY1B1 (119034629): guanylate cyclase soluble subunit beta [K12319; EC 4.6.1.2]
- NOS1 (119057483): nitric oxide synthase, brain [K13240; EC 1.14.13.39]
- 119052365: carboxyl-terminal PDZ ligand of neuronal nitric oxide synthase protein [K16513]
- PRKG2 (119056901): cGMP-dependent protein kinase 2 [K19477; EC 2.7.11.12]
- PRKCB (119043241): protein kinase C beta type isoform X1 [K19662; EC 2.7.11.13]
- PRKCG (119036009): protein kinase C gamma type [K19663; EC 2.7.11.13]
- PER1 (119063566): period circadian protein homolog 1 isoform X1 [K21944]
- PER3 (119055918): period circadian protein homolog 3 isoform X1 [K21945]
